Nicotinate and nicotinamide metabolism in Candidatus Ruthia magnifica str. Cm (Calyptogena magnifica)
Subsystem of KBase model GCF_000015105.1, a genome-scale metabolic model of Candidatus Ruthia magnifica str. Cm (Calyptogena magnifica). It holds 10 reactions and 7 genes.
The model file names no subsystems; reactions are grouped by the subsystem or pathway that their identifiers have in BiGG, VMH, KEGG or MetaCyc, so a group may be only a fragment of its pathway.

1. Nicotinamide ribonucleotide phosphohydrolase, EC 3.1.3.5
   H2O + Nicotinamide ribonucleotide → Phosphate + N-Ribosylnicotinamide  (cytosol)
   Genes: RMAG_RS03345

2. ATP:NAD+ 2'-phosphotransferase, EC 2.7.1.23
   ATP + NAD ⇌ NADP + ADP + H+  (cytosol)
   Genes: RMAG_RS05275

3. L-aspartate:oxygen oxidoreductase, EC 1.4.3.16
   O2 + L-Aspartate → H2O2 + H+ + Iminoaspartate  (cytosol)
   Genes: RMAG_RS04795

4. glycerone phosphate:iminosuccinate alkyltransferase (cyclizing), EC 2.5.1.72
   Glycerone-phosphate + Iminoaspartate → 2 H2O + Phosphate + Quinolinate  (cytosol)
   Genes: RMAG_RS01995

5. Nicotinate-nucleotide:pyrophosphate phosphoribosyltransferase (carboxylating), EC 2.4.2.19
   H+ + PRPP + Quinolinate → CO2 + PPi + Nicotinate ribonucleotide  (cytosol)
   Genes: RMAG_RS00575

6. Nicotinate D-ribonucleotide phosphohydrolase, EC 3.1.3.5
   H2O + Nicotinate ribonucleotide → Phosphate + Nicotinate D-ribonucleoside  (cytosol)
   Genes: RMAG_RS03345

7. ATP:nicotinamide-nucleotide adenylyltransferase, EC 2.7.7.1, 2.7.7.18
   ATP + Nicotinate ribonucleotide ⇌ PPi + Deamido-NAD  (cytosol)
   Genes: RMAG_RS01675

8. Deamido-NAD+:L-glutamine amido-ligase (AMP-forming), EC 6.3.5.1
   H2O + ATP + L-Glutamine + Deamido-NAD → NAD + PPi + AMP + L-Glutamate + 2 H+  (cytosol)
   Genes: RMAG_RS02605

9. deamido-NAD+:ammonia ligase (AMP-forming), EC 6.3.1.5, 6.3.5.1
   ATP + NH3 + Deamido-NAD → NAD + PPi + AMP + 2 H+  (cytosol)
   Genes: RMAG_RS02605

10. Nicotinate D-ribonucleotide:diphosphate phosphoribosyltransferase, EC 2.4.2.11
   PRPP + Niacin → PPi + Nicotinate ribonucleotide  (cytosol)